Pathway: Exopolysaccharide biosynthesis - Clostridium pasteurianum DSM 525 = ATCC 6013
KEGG pathway cpat00543
Organism: Clostridium pasteurianum DSM 525 = ATCC 6013 (Prokaryotes > Bacteria > Clostridia > Clostridium)
Projected from a reference pathway through KEGG orthologs, so not all of it need apply to this organism.
Class: Metabolism > Glycan biosynthesis and metabolism

Extracellular polysaccharides or exopolysaccharides (EPS) are diverse macromolecules synthesized by microorganisms and secreted into the surrounding environment. Major parts of biofilms for bacterial communities are formed by exopolysaccharides, such as colonic acid, alginate, Psl polysaccharide, poly-N-acetyl-glucosamine and vibrio polysaccharide. Other examples of EPSs include amylovoran and stewartan in plant-pathogenic bacteria, as well as industrially used xanthan.

## Genes
  tagO (CLPA_c35730): putative undecaprenyl-phosphate N-acetylglucosaminyl 1-phosphate transferase [K02851; EC 2.7.8.33, 2.7.8.35]
  cysE (CLPA_c13250): serine acetyltransferase [K00640; EC 2.3.1.30]
